Pathway: Galactose metabolism - Natronococcus occultus
KEGG pathway nou00052
Organism: Natronococcus occultus (Prokaryotes > Archaea > Methanobacteriota > Natronococcus)
Projected from a reference pathway through KEGG orthologs, so not all of it need apply to this organism.
Class: Metabolism > Carbohydrate metabolism

Reactions
* UDP-alpha-D-galactose <=> UDP-glucose. UDP-glucose <=> UDP-alpha-D-galactose (R00291, EC 5.1.3.2). Catalysed by UDP-glucose 4-epimerase: Natoc_3050, Natoc_3298.
* D-Galactonate => 2-Dehydro-3-deoxy-D-galactonate. D-Galactonate <=> 2-Dehydro-3-deoxy-D-galactonate + H2O (R03033, EC 4.2.1.140, 4.2.1.6). Catalysed by galactonate dehydratase: Natoc_1270, Natoc_1865; gluconate/galactonate dehydratase: Natoc_2547.
* alpha-D-Glucose <=> alpha-D-Glucose 6-phosphate. ATP + alpha-D-Glucose <=> ADP + alpha-D-Glucose 6-phosphate (R01786, EC 2.7.1.2). Catalysed by glucokinase: Natoc_2130.
* Galactan => D-Galactose. Galactan + H2O <=> D-Galactose + Galactan (R01105, EC 3.2.1.23). Catalysed by beta-galactosidase: Natoc_3165.
* Sucrose => D-Glucose + D-Fructose. Sucrose + H2O <=> D-Fructose + D-Glucose (R00801, EC 3.2.1.26). Catalysed by beta-fructofuranosidase: Natoc_3598.
* Raffinose => Melibiose. Raffinose + H2O <=> Melibiose + D-Fructose (R02410, EC 3.2.1.26). Catalysed by beta-fructofuranosidase: Natoc_3598.
* Stachyose => D-Gal alpha 1->6D-Gal alpha 1->6D-Glucose. Stachyose + H2O <=> D-Gal alpha 1->6D-Gal alpha 1->6D-Glucose + D-Fructose (R03635, EC 3.2.1.26). Catalysed by beta-fructofuranosidase: Natoc_3598.
* D-Glucose 1-phosphate <=> alpha-D-Glucose 6-phosphate (R00959, EC 5.4.2.2). Catalysed by phosphomannomutase / phosphoglucomutase: Natoc_3931.
